Pancreatic cancer - Orcinus orca (killer whale)
KEGG pathway oor05212
Organism: Orcinus orca (killer whale) (Eukaryotes > Animals > Mammals > Artiodactyla)
Derived from the reference map by orthology, which does not show that the pathway is active here.
Class: Human Diseases > Cancer: specific types

Infiltrating ductal adenocarcinoma is the most common malignancy of the pancreas. When most investigators use the term 'pancreatic cancer' they are referring to pancreatic ductal adenocarcinoma (PDA). Normal duct epithelium progresses to infiltrating cancer through a series of histologically defined precursors (PanINs). The overexpression of HER-2/neu and activating point mutations in the K-ras gene occur early, inactivation of the p16 gene at an intermediate stage, and the inactivation of p53, SMAD4, and BRCA2 occur relatively late. Activated K-ras engages multiple effector pathways. Although EGF receptors are conventionally regarded as upstream activators of RAS proteins, they can also act as RAS signal transducers via RAS-induced autocrine activation of the EGFR family ligands. Moreover, PDA shows extensive genomic instability and aneuploidy. Telomere attrition and mutations in p53 and BRCA2 are likely to contribute to these phenotypes. Inactivation of the SMAD4 tumour suppressor gene leads to loss of the inhibitory influence of the transforming growth factor-beta signalling pathway.

Interactions and regulation (reference wiring, genes placed by orthology)
- Key: -> activation, -| inhibition, => induced expression, =| repressed expression, --- binding, -+- dissociation, ..> indirect effect, -/- lost interaction, ... state change.
- KRAS -> PIK3CA group (PIK3CA, PIK3CD, PIK3CB, PIK3R3, PIK3R2, PIK3R1); BRAF/RAF1/ARAF; RALGDS
- BRAF/RAF1/ARAF -> MAP2K1 (phosphorylation)
- MAP2K1 -> MAPK1/MAPK3; MAPK10/MAPK8/MAPK9 (phosphorylation)
- RALGDS -> RALA/RALB
- RALA/RALB -> RALBP1; PLD2/PLD1
- PLD2/PLD1 -> Phosphatidate
- RALBP1 -| RAC1 group (RAC1, CDC42, RAC2, RAC3)
- Phosphatidylinositol-3,4,5-trisphosphate -> PIK3CA group; ARHGEF6; AKT2/AKT1/AKT3
- ARHGEF6 -> RAC1/RAC2/RAC3
- RAC1/RAC2/RAC3 -> NFKB1/RELA
- AKT2/AKT1/AKT3 -> CHUK/IKBKB/IKBKG (phosphorylation)
- AKT2/AKT1/AKT3 -| BAD; CASP9 (phosphorylation)
- BAD -| BCL2L1
- CHUK/IKBKB/IKBKG -> NFKB1/RELA
- TGFA -> EGFR
- EGFR --- ERBB2
- EGF -> EGFR
- the complex of ERBB2 + EGFR -> JAK1
- the complex of ERBB2 + EGFR ..> PIK3CA group
- PIK3CA group -> Phosphatidylinositol-3,4,5-trisphosphate
- AKT2/AKT1/AKT3 -> BCL2L1
- AKT2/AKT1/AKT3 ..> NFKB1/RELA
- AKT2/AKT1/AKT3 -> MTOR (phosphorylation)
- MTOR -> RPS6KB1/RPS6KB2
- NFKB1/RELA => VEGFA
- JAK1 -> STAT3; STAT1 (phosphorylation)
- STAT1 => VEGFA
- STAT3 => VEGFA
- 101276268 [CDKN2A] -+- CDK4/CDK6 (missing interaction)
- CDK4/CDK6 --- CCND1
- TP53 -/- CDKN1A; GADD45G/GADD45A/GADD45B; BAX; BAK1; DDB2; POLK
- the complex of CDK4/CDK6 + CCND1 phosphorylates RB1
- RB1 -+- E2F1/E2F2/E2F3
- TGFB1/TGFB2/TGFB3 -> the complex of TGFBR1 + TGFBR2
- the complex of TGFBR1 + TGFBR2 -> SMAD2/SMAD3 (phosphorylation)
- SMAD2/SMAD3 --- SMAD4
- TGFBR1 --- TGFBR2
- BRCA2 --- RAD51/101279275 [RAD51]

Genes
- PIK3CA (101278075): phosphatidylinositol 4,5-bisphosphate 3-kinase catalytic subunit alpha isoform [K00922; EC 2.7.1.153]
- PIK3CD (101278974): phosphatidylinositol 4,5-bisphosphate 3-kinase catalytic subunit delta isoform isoform X2 [K00922; EC 2.7.1.153]
- PIK3CB (101283011): phosphatidylinositol 4,5-bisphosphate 3-kinase catalytic subunit beta isoform isoform X1 [K00922; EC 2.7.1.153]
- PLD2 (101278706): phospholipase D2 [K01115; EC 3.1.4.4]
- PLD1 (101284082): phospholipase D1 isoform X6 [K01115; EC 3.1.4.4]
- CDK4 (101283760): cyclin-dependent kinase 4 isoform X1 [K02089; EC 2.7.11.22]
- CDK6 (101271733): cyclin-dependent kinase 6 [K02091; EC 2.7.11.22]
- BAD (101274967): bcl2-associated agonist of cell death [K02158]
- BAX (101285349): apoptosis regulator BAX isoform X1 [K02159]
- NFKB1 (101279857): nuclear factor NF-kappa-B p105 subunit isoform X1 [K02580]
- PIK3R3 (101277568): phosphatidylinositol 3-kinase regulatory subunit gamma isoform X1 [K02649]
- PIK3R2 (101281352): phosphatidylinositol 3-kinase regulatory subunit beta isoform X2 [K02649]
- PIK3R1 (101285437): phosphatidylinositol 3-kinase regulatory subunit alpha isoform X1 [K02649]
- POLK (101276684): DNA polymerase kappa [K03511; EC 2.7.7.7]
- EGF (101283152): pro-epidermal growth factor [K04357]
- EGFR (101275398): epidermal growth factor receptor isoform X2 [K04361; EC 2.7.10.1]
- BRAF (101277195): serine/threonine-protein kinase B-raf isoform X4 [K04365; EC 2.7.11.1]
- RAF1 (101272984): RAF proto-oncogene serine/threonine-protein kinase isoform X1 [K04366; EC 2.7.11.1]
- MAP2K1 (101286388): dual specificity mitogen-activated protein kinase kinase 1 [K04368; EC 2.7.12.2]
- MAPK1 (101273287): mitogen-activated protein kinase 1 isoform X1 [K04371; EC 2.7.11.24]
- MAPK3 (101289394): mitogen-activated protein kinase 3 [K04371; EC 2.7.11.24]
- TGFBR2 (101289351): TGF-beta receptor type-2 isoform X1 [K04388; EC 2.7.11.30]
- RAC1 (101274018): ras-related C3 botulinum toxin substrate 1 isoform X3 [K04392]
- CDC42 (101270289): cell division control protein 42 homolog isoform X1 [K04393]
- CASP9 (101271677): caspase-9 isoform X1 [K04399; EC 3.4.22.62]
- GADD45G (101281489): growth arrest and DNA damage-inducible protein GADD45 gamma [K04402]
- GADD45A (101281934): growth arrest and DNA damage-inducible protein GADD45 alpha [K04402]
- GADD45B (101285919): growth arrest and DNA damage-inducible protein GADD45 beta isoform X1 [K04402]
- MAPK10 (101277656): mitogen-activated protein kinase 10 isoform X4 [K04440; EC 2.7.11.24]
- MAPK8 (101281228): mitogen-activated protein kinase 8 isoform X2 [K04440; EC 2.7.11.24]
- MAPK9 (101287701): mitogen-activated protein kinase 9 isoform X5 [K04440; EC 2.7.11.24]
- TP53 (101285670): cellular tumor antigen p53 isoform X2 [K04451]
- AKT2 (101272095): RAC-beta serine/threonine-protein kinase isoform X1 [K04456; EC 2.7.11.1]
- AKT1 (101273316): RAC-alpha serine/threonine-protein kinase isoform X2 [K04456; EC 2.7.11.1]
- AKT3 (101288103): RAC-gamma serine/threonine-protein kinase isoform X2 [K04456; EC 2.7.11.1]
- CHUK (101281072): inhibitor of nuclear factor kappa-B kinase subunit alpha isoform X1 [K04467; EC 2.7.11.10]
- RAD51 (101278902): DNA repair protein RAD51 homolog 1 isoform X1 [K04482]
- 101279275: DNA repair protein RAD51 homolog 1 [K04482]
- SMAD2 (101278299): mothers against decapentaplegic homolog 2 isoform X1 [K04500]
- SMAD4 (101285250): mothers against decapentaplegic homolog 4 [K04501]
- CCND1 (101273294): G1/S-specific cyclin-D1 isoform X2 [K04503]
- BCL2L1 (101288063): bcl-2-like protein 1 isoform X1 [K04570]
- TGFBR1 (101287555): TGF-beta receptor type-1 isoform X2 [K04674; EC 2.7.11.30]
- RPS6KB1 (101283084): ribosomal protein S6 kinase beta-1 isoform X1 [K04688; EC 2.7.11.1]
- RPS6KB2 (101286642): ribosomal protein S6 kinase beta-2 isoform X2 [K04688; EC 2.7.11.1]
- STAT3 (101281369): signal transducer and activator of transcription 3 isoform X1 [K04692]
- RELA (101270342): transcription factor p65 isoform X1 [K04735]
- ERBB2 (101283619): receptor tyrosine-protein kinase erbB-2 isoform X1 [K05083; EC 2.7.10.1]
- VEGFA (101279969): vascular endothelial growth factor A isoform X3 [K05448]
- ARHGEF6 (101274451): rho guanine nucleotide exchange factor 6 isoform X1 [K05729]
- RB1 (101272870): retinoblastoma-associated protein isoform X2 [K06618]
- E2F3 (101269392): transcription factor E2F3 isoform X1 [K06620]
- 101276268: cyclin-dependent kinase inhibitor 2A isoform X1 [K06621]
- CDKN1A (101288384): cyclin-dependent kinase inhibitor 1 [K06625]
- MTOR (101284249): serine/threonine-protein kinase mTOR isoform X1 [K07203; EC 2.7.11.1]
- IKBKB (101285763): inhibitor of nuclear factor kappa-B kinase subunit beta isoform X1 [K07209; EC 2.7.11.10]
- IKBKG (101272428): NF-kappa-B essential modulator isoform X1 [K07210]
- KRAS (101281897): GTPase KRas isoform X2 [K07827]
- RALA (101274228): ras-related protein Ral-A isoform X1 [K07834]
- RALB (101279735): ras-related protein Ral-B isoform X2 [K07835]
- RAC2 (101269741): ras-related C3 botulinum toxin substrate 2 isoform X1 [K07860]
- RAC3 (101278177): ras-related C3 botulinum toxin substrate 3 isoform X1 [K07861]
- RALGDS (101280055): ral guanine nucleotide dissociation stimulator [K08732]
- RALBP1 (101275611): ralA-binding protein 1 isoform X2 [K08773]
- TGFA (101281424): protransforming growth factor alpha isoform X1 [K08774]
- BRCA2 (101286498): breast cancer type 2 susceptibility protein [K08775]
- ARAF (101271966): serine/threonine-protein kinase A-Raf isoform X1 [K08845; EC 2.7.11.1]
- E2F2 (101286856): transcription factor E2F2 isoform X1 [K09389]
- DDB2 (101270094): DNA damage-binding protein 2 [K10140]
- JAK1 (101275383): tyrosine-protein kinase JAK1 [K11217; EC 2.7.10.2]
- STAT1 (101272458): signal transducer and activator of transcription 1-alpha/beta isoform X1 [K11220]
- TGFB1 (101286197): transforming growth factor beta-1 proprotein isoform X2 [K13375]
- TGFB2 (101276254): transforming growth factor beta-2 proprotein isoform X1 [K13376]
- TGFB3 (101289027): transforming growth factor beta-3 proprotein [K13377]
- BAK1 (101281395): bcl-2 homologous antagonist/killer isoform X2 [K14021]
- E2F1 (101275686): transcription factor E2F1 isoform X1 [K17454]
- SMAD3 (101288074): mothers against decapentaplegic homolog 3 isoform X1 [K23605]
